Organism: Prasinoderma coloniale
Source: MapMan bin assignment (PLAZA 5.0)

Genes assigned to this bin (1):
- PRCOL_00005922

MapMan bin: Amino acid metabolism > degradation > cysteine > cysteine desulfhydrase
Identifier: 4.2.6.3
Parent bin: Amino acid metabolism > degradation > cysteine
